phaeogem Pylaiella littoralis: UTP and CTP dephosphorylation II
Organism: Pylaiella littoralis
3 reactions and 5 genes.

1. UTP:ammonia ligase(ADP-forming) (CTPSYN-RXN)
   ATP + UTP + L-glutamine + H2O => 2 H+ + ADP + phosphate + CTP + L-glutamate  (cytosol)
   Genes: (P_littoralis_Contig924_13_1) or (P_littoralis_Contig615_21_2) or (P_littoralis_Contig712_21_7) or (P_littoralis_Contig2_226_2)

2. ATP diphosphohydrolase (phosphate-forming) (RXN-12200)
   2 H2O + CTP => 2 H+ + 2 phosphate + CMP  (cytosol)
   Genes: P_littoralis_Contig99_132_1

3. UTP diphosphohydrolase (RXN-12199)
   2 H2O + UTP => 2 H+ + 2 phosphate + UMP  (cytosol)
   Genes: P_littoralis_Contig99_132_1